# Steroid biosynthesis - Opisthocomus hoazin (hoatzin)
KEGG pathway oha00100
Organism: Opisthocomus hoazin (hoatzin) (Eukaryotes > Animals > Birds > other Neoaves)
The steps and any description are KEGG's general ones. This genome's genes are matched to them by orthology.
Class: Metabolism > Lipid metabolism

Cholesterol biosynthesis, FPP => cholesterol (module M00101, partly present)
Step 1: trans,trans-Farnesyl diphosphate => Presqualene diphosphate. 2 trans,trans-Farnesyl diphosphate <=> Diphosphate + Presqualene diphosphate (R00702, EC 2.5.1.21). Catalysed by farnesyl-diphosphate farnesyltransferase: FDFT1 (104336469).
Step 2: Presqualene diphosphate => Squalene. Presqualene diphosphate + NADPH + H+ <=> Diphosphate + Squalene + NADP+ (R02872, EC 2.5.1.21). Catalysed by farnesyl-diphosphate farnesyltransferase: FDFT1.
Step 3: Squalene => (S)-2,3-Epoxysqualene. Squalene + Oxygen + [Reduced NADPH---hemoprotein reductase] <=> (S)-2,3-Epoxysqualene + [Oxidized NADPH---hemoprotein reductase] + H2O (R02874, EC 1.14.14.17). Catalysed by squalene monooxygenase: SQLE (104330492).
Step 4: (S)-2,3-Epoxysqualene <=> Lanosterol (R03199, EC 5.4.99.7). Catalysed by lanosterol synthase: LSS (104338891).
Step 5: Lanosterol => 4,4-Dimethyl-5alpha-cholesta-8,14,24-trien-3beta-ol. Lanosterol + 3 [Reduced NADPH---hemoprotein reductase] + 3 Oxygen <=> 4,4-Dimethyl-5alpha-cholesta-8,14,24-trien-3beta-ol + Formate + 3 [Oxidized NADPH---hemoprotein reductase] + 4 H2O (R05640, EC 1.14.14.154). Catalysed by sterol 14alpha-demethylase: CYP51A1 (104330896).
Step 6: 4,4-Dimethyl-5alpha-cholesta-8,14,24-trien-3beta-ol => 14-Demethyllanosterol. 14-Demethyllanosterol + NADP+ <=> 4,4-Dimethyl-5alpha-cholesta-8,14,24-trien-3beta-ol + NADPH + H+ (R05639, EC 1.3.1.70). Catalysed by Delta14-sterol reductase (lamin-B receptor): LBR (104331966).
Step 7: 14-Demethyllanosterol => 4alpha-Methylzymosterol-4-carboxylate. 14-Demethyllanosterol + 6 Ferrocytochrome b5 + 3 Oxygen + 6 H+ <=> 4alpha-Methylzymosterol-4-carboxylate + 6 Ferricytochrome b5 + 4 H2O (R07509, EC 1.14.18.9). Catalysed by methylsterol monooxygenase: MSMO1 (104331592).
Step 8: 4alpha-Methylzymosterol-4-carboxylate => 3-Keto-4-methylzymosterol. 4alpha-Methylzymosterol-4-carboxylate + NADP+ <=> 3-Keto-4-methylzymosterol + NADPH + H+ + CO2 (R07494, EC 1.1.1.170). Catalysed by sterol-4alpha-carboxylate 3-dehydrogenase (decarboxylating): NSDHL (104333410).
Step 9: 3-Keto-4-methylzymosterol => 4alpha-Methylzymosterol. 3-Keto-4-methylzymosterol + NADPH + H+ <=> 4alpha-Methylzymosterol + NADP+ (R07495, EC 1.1.1.270). Catalysed by 17beta-estradiol 17-dehydrogenase / 3beta-hydroxysteroid 3-dehydrogenase: HSD17B7 (104333725).
Step 10: 4alpha-Methylzymosterol => 4alpha-Carboxy-5alpha-cholesta-8,24-dien-3beta-ol. 4alpha-Methylzymosterol + 6 Ferrocytochrome b5 + 3 Oxygen + 6 H+ <=> 4alpha-Carboxy-5alpha-cholesta-8,24-dien-3beta-ol + 6 Ferricytochrome b5 + 4 H2O (R12403, EC 1.14.18.9). Catalysed by methylsterol monooxygenase: MSMO1.
Step 11: 4alpha-Carboxy-5alpha-cholesta-8,24-dien-3beta-ol => Zymosterone. 4alpha-Carboxy-5alpha-cholesta-8,24-dien-3beta-ol + NADP+ <=> Zymosterone + NADPH + H+ + CO2 (R12404, EC 1.1.1.170). Catalysed by sterol-4alpha-carboxylate 3-dehydrogenase (decarboxylating): NSDHL.
Step 12: Zymosterone => Zymosterol. Zymosterone + NADPH + H+ <=> Zymosterol + NADP+ (R12405, EC 1.1.1.270). Catalysed by 17beta-estradiol 17-dehydrogenase / 3beta-hydroxysteroid 3-dehydrogenase: HSD17B7.
Step 13: Zymosterol <=> 5alpha-Cholest-8-en-3beta-ol. Zymosterol + NADPH + H+ <=> 5alpha-Cholest-8-en-3beta-ol + NADP+ (R07498, EC 1.3.1.72). Catalysed by Delta24-sterol reductase: DHCR24 (104328021).
Step 14: 5alpha-Cholest-8-en-3beta-ol => Lathosterol. Reaction R03353. No gene is listed for this step.
Step 15: Lathosterol => 7-Dehydrocholesterol. Reaction R07215. No gene is listed for this step.
Step 16: 7-Dehydrocholesterol => Cholesterol. Cholesterol + NAD+ <=> 7-Dehydrocholesterol + NADH + H+ (R01451, EC 1.3.1.21). Catalysed by 7-dehydrocholesterol reductase: DHCR7 (104330746). Alternatively: Cholesterol + NADP+ <=> 7-Dehydrocholesterol + NADPH + H+ (R01456, EC 1.3.1.21). Catalysed by 7-dehydrocholesterol reductase: DHCR7.

Further reactions
Obtusifoliol => 4alpha-Methyl-5alpha-ergosta-8,14,24(28)-trien-3beta-ol. Obtusifoliol + 3 [Reduced NADPH---hemoprotein reductase] + 3 Oxygen <=> 4alpha-Methyl-5alpha-ergosta-8,14,24(28)-trien-3beta-ol + Formate + 3 [Oxidized NADPH---hemoprotein reductase] + 4 H2O (R05731, EC 1.14.14.154). Catalysed by sterol 14alpha-demethylase: CYP51A1.
5-Dehydroavenasterol <=> Isofucosterol (R07487, EC 1.3.1.21). Catalysed by 7-dehydrocholesterol reductase: DHCR7.
Isofucosterol => beta-Sitosterol. Isofucosterol + NADPH + H+ <=> beta-Sitosterol + NADP+ (R07488, EC 1.3.1.-). Catalysed by Delta24-sterol reductase: DHCR24.
5-Dehydroepisterol <=> 24-Methylenecholesterol (R07492, EC 1.3.1.21). Catalysed by 7-dehydrocholesterol reductase: DHCR7.
24-Methylenecholesterol => Campesterol. 24-Methylenecholesterol + NADPH + H+ <=> Campesterol + NADP+ (R07493, EC 1.3.1.-). Catalysed by Delta24-sterol reductase: DHCR24.
Vitamin D3 => Calcidiol. Calcidiol + [Oxidized NADPH---hemoprotein reductase] + H2O <=> Vitamin D3 + [Reduced NADPH---hemoprotein reductase] + Oxygen (R03611, EC 1.14.14.24). Catalysed by vitamin D 25-hydroxylase: CYP2R1 (104330140), 25-hydroxylase.
24-Methylenecholesterol => 24-epi-Campesterol. 24-Methylenecholesterol + NADPH + H+ <=> 24-epi-Campesterol + NADP+ (R11096, EC 1.3.1.-). Catalysed by Delta24-sterol reductase: DHCR24.
Lanosterol <=> 24,25-Dihydrolanosterol. Lanosterol + NADPH + H+ <=> 24,25-Dihydrolanosterol + NADP+ (R03689, EC 1.3.1.72). Catalysed by Delta24-sterol reductase: DHCR24.
Lanosterol => 4,4-Dimethyl-5alpha-cholesta-8,14,24-trien-3beta-ol. Lanosterol + 6 Reduced ferredoxin + 6 H+ + 3 Oxygen <=> 4,4-Dimethyl-5alpha-cholesta-8,14,24-trien-3beta-ol + Formate + 6 Oxidized ferredoxin + 4 H2O (R12323, EC 1.14.15.36). Catalysed by sterol 14alpha-demethylase: CYP51A1.
14-Demethyllanosterol <=> 4,4-Dimethyl-5alpha-cholesta-8-en-3beta-ol. 14-Demethyllanosterol + NADPH + H+ <=> 4,4-Dimethyl-5alpha-cholesta-8-en-3beta-ol + NADP+ (R07499, EC 1.3.1.72). Catalysed by Delta24-sterol reductase: DHCR24.
7-Dehydrodesmosterol <=> 7-Dehydrocholesterol. 7-Dehydrodesmosterol + NADPH + H+ <=> 7-Dehydrocholesterol + NADP+ (R07507, EC 1.3.1.72). Catalysed by Delta24-sterol reductase: DHCR24.
Lathosterol <=> 5alpha-Cholesta-7,24-dien-3beta-ol. Lathosterol + NADP+ <=> 5alpha-Cholesta-7,24-dien-3beta-ol + NADPH + H+ (R05703, EC 1.3.1.72). Catalysed by Delta24-sterol reductase: DHCR24.
Cholesterol <=> Desmosterol. Cholesterol + NADP+ <=> Desmosterol + H+ + NADPH (R01457, EC 1.3.1.72). Catalysed by Delta24-sterol reductase: DHCR24.
Cholesterol <=> Cholesterol ester. Acyl-CoA + Cholesterol <=> CoA + Cholesterol ester (R01461, EC 2.3.1.26). Catalysed by sterol O-acyltransferase: SOAT1 (104334033).
Cholesterol ester => Cholesterol. Cholesterol ester + H2O <=> Cholesterol + Fatty acid (R01462, EC 3.1.1.13). Catalysed by lysosomal acid lipase/cholesteryl ester hydrolase: 104330438, 104330462, LIPA (104330464); bile salt-stimulated lipase: CEL (104329618).
Calcidiol => Secalciferol. Calcidiol + 2 Reduced adrenal ferredoxin + 2 H+ + Oxygen <=> Secalciferol + 2 Oxidized adrenal ferredoxin + H2O (R09516, EC 1.14.15.16). Catalysed by vitamin D3 24-hydroxylase: CYP24A1 (104328853).
Calcitriol => Calcitetrol. Calcitriol + 2 Reduced adrenal ferredoxin + 2 H+ + Oxygen <=> Calcitetrol + 2 Oxidized adrenal ferredoxin + H2O (R09515, EC 1.14.15.16). Catalysed by vitamin D3 24-hydroxylase: CYP24A1.

Compounds on the reference map, across all species
Cholesterol; trans,trans-Farnesyl diphosphate; Squalene; (S)-2,3-Epoxysqualene; 7-Dehydrocholesterol; Lathosterol; Calcidiol; Calcitriol; Ergosterol; Lanosterol; beta-Sitosterol; Campesterol; Desmosterol; Cycloartenol; Obtusifoliol; Cycloeucalenol; Cholesterol ester; Presqualene diphosphate; 5alpha-Cholest-8-en-3beta-ol; Fecosterol; 4alpha-Methylzymosterol; 7-Dehydrodesmosterol; 14-Demethyllanosterol; 24,25-Dihydrolanosterol; Zymosterol; 5alpha-Cholesta-7,24-dien-3beta-ol; Ergosta-5,7,22,24(28)-tetraen-3beta-ol; Vitamin D2; Stigmasterol; Vitamin D3; Secalciferol; Brassicasterol; Isofucosterol; 24-Methylidenecycloartanol; 4,4-Dimethyl-5alpha-cholesta-8,14,24-trien-3beta-ol; 4alpha-Methyl-5alpha-ergosta-8,14,24(28)-trien-3beta-ol; 24-Methylenelophenol; 24-Ethylidenelophenol; 4alpha-Methylfecosterol; Episterol; 5-Dehydroepisterol; 24-Methylenecholesterol; Delta7-Avenasterol; 5-Dehydroavenasterol; 4alpha-Methylzymosterol-4-carboxylate; 3-Keto-4-methylzymosterol; 4,4-Dimethyl-5alpha-cholesta-8-en-3beta-ol; Calcitetrol; 24-epi-Campesterol; 4alpha-Carboxy-5alpha-cholesta-8,24-dien-3beta-ol; 3beta-Hydroxy-4beta,14alpha-dimethyl-9beta,19-cyclo-5alpha-ergost-24(24(1))-en-4alpha-carboxylate; 3beta-Hydroxyergosta-7,24(24(1))-dien-4alpha-carboxylate; 4alpha-Carboxy-stigmasta-7,24(24(1))-dien-3beta-ol; Cycloeucalenone; Episterone; Avenastenone; Zymosterone

Related pathways
Primary bile acid biosynthesis; Steroid hormone biosynthesis; Terpenoid backbone biosynthesis
